A KEGG organism pathway
Organism: Desulfurococcus mucosus (Prokaryotes > Archaea > Thermoproteota > Desulfurococcus)
Genes are placed on KEGG's reference pathway by orthology. The organism may not use every step.
Only part of this genome's gene assignments is listed here.

Reactions:
- 3'-Phosphoadenylyl sulfate => Sulfite. Thioredoxin + 3'-Phosphoadenylyl sulfate <=> Thioredoxin disulfide + Sulfite + Adenosine 3',5'-bisphosphate (R02021, EC 1.8.4.8). Catalysed by phosphoadenosine phosphosulfate reductase: Desmu_1183.
- O-Acetyl-L-serine + Hydrogen sulfide => L-Cysteine. O-Acetyl-L-serine + Hydrogen sulfide <=> L-Cysteine + Acetate (R00897, EC 2.5.1.47, 2.5.1.65). Catalysed by cysteine synthase: Desmu_0783; cysteine synthase / O-phosphoserine sulfhydrylase / cystathionine beta-synthase: Desmu_0644.

This pathway is Sulfur metabolism - Desulfurococcus mucosus.
KEGG pathway dmu00920
Class: Metabolism > Energy metabolism

Sulfur is an essential element for life and the metabolism of organic sulfur compounds plays an important role in the global sulfur cycle. Sulfur occurs in various oxidation states ranging from +6 in sulfate to -2 in sulfide (H2S). Sulfate reduction can occur in both an energy consuming assimilatory pathway and an energy producing dissimilatory pathway. The assimilatory pathway, which is found in a wide range of organisms, produces reduced sulfur compounds for the biosynthesis of S-containing amino acids and does not lead to direct excretion of sulfide. In the dissimilatory pathway, which is restricted to obligatory anaerobic bacterial and archaeal lineages, sulfate (or sulfur) is the terminal electron acceptor of the respiratory chain producing large quantities of inorganic sulfide. Both pathways start from the activation of sulfate by reaction with ATP to form adenylyl sulfate (APS). In the assimilatory pathway APS is converted to 3'-phosphoadenylyl sulfate (PAPS) and then reduced to sulfite, and sulfite is further reduced to sulfide by the assimilatory sulfite reductase. In the dissimilatory pathway APS is directly reduced to sulfite, and sulfite is further reduced to sulfide by the dissimilatory sulfite reductase. The capacity for oxidation of sulfur is quite widespread among bacteria and archaea, comprising phototrophs and chemolithoautotrophs. The SOX (sulfur-oxidation) system is a well-known sulfur oxidation pathway and is found in both photosynthetic and non-photosynthetic sulfur-oxidizing bacteria. Green sulfur bacteria and purple sulfur bacteria carry out anoxygenic photosynthesis with reduced sulfur compounds such as sulfide and elemental sulfur, as well as thiosulfate (in some species with the SOX system), as the electron donor for photoautotrophic growth. In some chemolithoautotrophic sulfur oxidizers (such as Thiobacillus denitrificans), it has been suggested that dissimilatory sulfur reduction enzymes operate in the reverse direction, forming a sulfur oxidation pathway from sulfite to APS and then to sulfate.
